Protein homeostasis > ubiquitin-proteasome system > membrane-associated protein degradation > ER-associated protein degradation (ERAD) > HRD1 E3 ubiquitin ligase complex > adaptor protein component HRD3
Manihot esculenta, MapMan bin assignment (MapMan store resource 540)

Identifier: 19.2.4.2.1.3
Parent bin: Protein homeostasis > ubiquitin-proteasome system > membrane-associated protein degradation > ER-associated protein degradation (ERAD) > HRD1 E3 ubiquitin ligase complex

Genes assigned to this bin (2):
- LOC110617732 (ERAD-associated E3 ubiquitin-protein ligase component HRD3A)
- LOC110617739 (ERAD-associated E3 ubiquitin-protein ligase component HRD3A)
